EMBL GEMs Deinococcus deserti VCD115, a genome-scale metabolic model of Deinococcus deserti VCD115: subsystems with one or two reactions
The model file names no subsystems; reactions are grouped by the subsystem or pathway that their identifiers have in BiGG, VMH, KEGG or MetaCyc, so a group may be only a fragment of its pathway.

Benzoate degradation
- CoA + 3-Oxoadipyl-CoA -> Acetyl-CoA + Succinyl-CoA in the cytosol. 3-oxoadipyl-CoA thiolase (EC 2.3.1.174), encoded by WP_012692088.1 or WP_012693761.1 or WP_012693802.1 or WP_012694696.1.

Aminosugars metabolism
- N-Acetyl-D-glucosamine 6-phosphate <-> N-Acetyl-D-glucosamine 1-phosphate in the cytosol. Phosphoacetylglucosamine mutase (EC 5.4.2.3), encoded by WP_012693593.1.

Propanoate metabolism
- ATP + CoA + Propionate (n-C3:0) -> AMP + Propanoyl-CoA + Diphosphate in the cytosol. Acetyl-CoA synthase (propionate) (EC 6.2.1.17), encoded by WP_012692563.1.
- ATP + Bicarbonate + Propanoyl-CoA -> ADP + H+ + (S)-Methylmalonyl-CoA + Phosphate in the cytosol. Propionyl-CoA carboxylase (EC 6.4.1.3), encoded by WP_012692353.1.

Pyruvate Met
- Acetyl phosphate + H2O -> Acetate + H+ + Phosphate in the cytosol. Acylphosphatase (2) (EC 3.6.1.7), encoded by WP_012693699.1.

Nucleotide Metabolism
- AMP + Inorganic triphosphate <-> ADP + Diphosphate in the cytosol. Adenylate kinase (Inorganic triphosphate) (EC 2.7.4.3), encoded by WP_012693984.1.
- ATP + Ammonium + UTP -> ADP + CTP + 2 H+ + Phosphate in the cytosol. CTP synthase  NH3 (EC 6.3.4.2), encoded by WP_012693714.1.

Nucleotides
- DAMP + DATP <-> 2 DADP in the cytosol. Adenylate kinase (d form), encoded by WP_012693984.1.
- ATP + H+ + Sulfate -> Adenosine 5'-phosphosulfate + Diphosphate in the cytosol. Sulfate adenylyltransferase (EC 2.7.7.4), encoded by WP_012693459.1.

Coenzymes and prosthetic groups
- 5-amino-1-(5-phospho-D-ribosyl)imidazole + H2O -> 4-Amino-5-hydroxymethyl-2-methylpyrimidine + Glycolaldehyde + 0.5 O2 + Phosphate in the cytosol. 4 amino 5 hydroxymethyl 2 methylpyrimidine synthetase, encoded by WP_012692403.1.

IMP Biosynthesis
- 5-amino-1-(5-phospho-D-ribosyl)imidazole + CO2 <-> 5-amino-1-(5-phospho-D-ribosyl)imidazole-4-carboxylate + H+ in the cytosol. Phosphoribosylaminoimidazole carboxylase (EC 4.1.1.21), encoded by WP_012692230.1 and WP_041226980.1.

TCA cycle
- NAD+ + Dihydrolipoamide -> H+ + NADH + Lipoamide in the cytosol. Pyruvate dehydrogenase (dihydrolipoamide dehydrogenase) reversible (EC 1.8.1.4), encoded by WP_012694191.1 or WP_012694423.1.
- 2-Oxoglutarate + H+ + Lipoamide <-> CO2 + S Succinyldihydrolipoamide in the cytosol. Oxoglutarate dehydrogenase (lipoamide) (EC 1.2.4.2), encoded by WP_012694290.1.

Redox Metabolism
- Formaldehyde + H2O + NAD+ -> Formate + 2 H+ + NADH in the cytosol. Aldehyde dehydrogenase  formaldehyde  NAD (EC 1.2.1.46), encoded by WP_012694259.1.

Tryptophan metabolism
- H2O + NAD+ + Indole 3 acetaldehyde -> 2 H+ + NADH + Indole 3 acetate in the cytosol. Aldehyde dehydrogenase (indole-3-acetaldehyde, NAD) (EC 1.2.1.3), encoded by WP_012694259.1.
- 2-Oxoglutarate + L-Tryptophan <-> L-Glutamate + Indolepyruvate in the cytosol. Tryptophan transaminase (EC 2.6.1.27), encoded by WP_012693528.1 or WP_012694356.1 or WP_012694715.1.

Alternate Carbon and Nitrogen source, Amines and Polyamines Metabolism
- Betaine aldehyde + H2O + NADP+ -> Glycine betaine + 2 H+ + NADPH in the cytosol. Betaine-aldehyde dehydrogenase (EC 1.2.1.8), encoded by WP_012694551.1.
- H2O + Choline sulfate -> Choline + H+ + Sulfate in the cytosol. CHOLINE-SULFATASE-RXN (EC 3.1.6.6), encoded by WP_012694911.1.

Other Amino Acid Metabolism
- Choline + NAD+ -> Betaine aldehyde + H+ + NADH in the cytosol. Choline dehydrogenase (EC 1.1.1.1), no gene assigned.
- D-Alanine + H2O + O2 -> Hydrogen peroxide + Ammonium + Pyruvate in the cytosol. D amino acid oxidase (EC 1.4.3.3), encoded by WP_012694519.1.

cyanophycin metabolism
- 2 H2O + Cyanophycin (multi-Larginyl-poli [L--aspartic acid]) polimer (n+2) -> L-Arginine + L-Aspartate + Cyanophycin (multi-Larginyl-poli [L--aspartic acid]) polimer (n) in the cytosol. Cyanophycinase, encoded by WP_012695266.1.
- L-Arginine + L-Aspartate + 2 ATP + Cyanophycin (multi-Larginyl-poli [L--aspartic acid]) polimer (n) -> 2 ADP + 2 H+ + 2 Phosphate + Cyanophycin (multi-Larginyl-poli [L--aspartic acid]) polimer (n+2) in the cytosol. Cyanophycin sinthetase, encoded by WP_012695264.1.

Lysine biosynthesis
- 2,3-Dihydrodipicolinate + H+ + NADH <-> NAD+ + 2,3,4,5-Tetrahydrodipicolinate in the cytosol. Dihydrodipicolinate reductase (NADH) reversible (EC 1.3.1.26), no gene assigned.

Folate biosynthesis
- Dihydroneopterin -> Glycolaldehyde + 2 Amino 4 hydroxy 6 hydroxymethyl 7 8 dihydropteridine in the cytosol. Dihydroneopterin aldolase, encoded by WP_012692247.1.

Riboflavin metabolism
- GTP + 3 H2O -> Formate + 2 H+ + Diphosphate + 2 5 Diamino 6 hydroxy 4 5 phosphoribosylamino pyrimidine in the cytosol. GTP cyclohydrolase II, encoded by WP_012692156.1.
- H+ + H2O + 2 5 Diamino 6 hydroxy 4 5 phosphoribosylamino pyrimidine -> 5-Amino-6-(5'-phosphoribosylamino)uracil + Ammonium in the cytosol. Diaminohydroxyphosphoribosylaminopyrimidine deaminase, encoded by WP_012692158.1.

Fatty acid synthesis
- 3 H+ + Malonyl-[acyl-carrier protein] + 2 NADPH + Octadecanoyl-ACP (n-C18:0ACP) -> Acyl carrier protein + CO2 + H2O + 2 NADP+ + Eicosanoyl-ACP (n-C20:0) in the cytosol. Fatty acid biosynthesis (n-C20:0), no gene assigned.

Fructose and mannose metabolism
- D-Fructose 1-phosphate <-> Dihydroxyacetone phosphate + D-Glyceraldehyde in the cytosol. D Fructose 1 phosphate D glyceraldehyde 3 phosphate lyase (EC 4.1.2.13), encoded by WP_012694355.1.
- NAD+ + D-Sorbitol -> D-Fructose + H+ + NADH in the cytosol. D sorbitol dehydrogenase  D fructose producing (EC 1.1.1.15), encoded by WP_012695041.1.

Iron uptake and metabolism
- 2 Flavodoxin semi oxidized + NADPH -> 2 Flavodoxin reduced + H+ + NADP+ in the cytosol. Flavodoxin reductase (NADPH), no gene assigned.

Glycolysis
- FAD [cytosol] + D-Gluconate [periplasm] <-> FADH2 [cytosol] + 2-Dehydro-D-gluconate [periplasm]. GADktpp (EC 1.1.99.3), no gene assigned.

Galactose metabolism
- Alpha-D-Galactose 1-phosphate + H+ + UTP <-> Diphosphate + UDPgalactose in the cytosol. Galactose 1 phosphate uridylyltransferase (EC 2.7.7.64), encoded by WP_012695365.1.

Glyoxylate Metabolism
- Glyoxylate + H+ + NADH -> Glycolate + NAD+ in the cytosol. Glycolate dehydrogenase (NAD) (EC 1.1.1.79), encoded by WP_012693329.1 or WP_012694955.1.
- Glyoxylate + H+ + NADPH -> Glycolate + NADP+ in the cytosol. Glycolate dehydrogenase (NADP) (EC 1.1.1.79), encoded by WP_012693329.1 or WP_012694955.1.

Citrate cycle (TCA cycle)
- Isocitrate + NAD+ <-> 2-Oxoglutarate + CO2 + NADH in the cytosol. Isocitrate dehydrogenase (NAD) (EC 1.1.1.41), encoded by WP_012692924.1.

Channel-type facilitator
- Potassium [cytosol] + H+ [extracellular space] -> H+ [cytosol] + Potassium [extracellular space]. Potassium transport out via proton antiport, encoded by WP_012693411.1.
- Nitrite [cytosol] -> Nitrite [extracellular space]. Nitrite transport, extracellular, encoded by WP_012694457.1.

Anaplerotic Pathway
- Menaquinol 8 + 2 Pyruvate + Dihydrolipoyl carrier protein LarG <-> 2 D-Lactate + Menaquinone 8 + Lipoyl carrier protein LarG in the cytosol. Lactate dehydrogenase, no gene assigned.

Glycine, serine and threonine metabolism
- NAD+ + Dihydrolipoyl carrier protein LarG -> H+ + NADH + Lipoyl carrier protein LarG in the cytosol. Dihydrolipoamide dehydrogenase, no gene assigned.
- L-Serine -> H+ + Pyruvate + Ammonia in the cytosol. SER AL (EC 4.3.1.19), encoded by WP_012692385.1.

Starch and sucrose metabolism
- H2O + Maltose -> 2 D-Glucose in the cytosol. Alpha glucosidase (EC 3.2.1.20), encoded by WP_012692837.1 or WP_012693791.1 or WP_012695314.1.

Polyprenyl Metabolism
- 2-C-methyl-D-erythritol 2,4-cyclodiphosphate + H+ -> 1-hydroxy-2-methyl-2-(E)-butenyl 4-diphosphate + H2O in the cytosol. 2C-methyl-D-erythritol 2,4 cyclodiphosphate dehydratase, encoded by WP_012693251.1.

Terpenoid backbone biosynthesis
- 2-C-methyl-D-erythritol 2,4-cyclodiphosphate + NADPH -> 1-hydroxy-2-methyl-2-(E)-butenyl 4-diphosphate + H2O + NADP+ in the cytosol. 2C-methyl-D-erythritol 2,4 cyclodiphosphate dehydratase, encoded by WP_012693251.1.

1 2 Propanediol Catabolism
- CoA + NAD+ + Propanal <-> H+ + NADH + Propanoyl-CoA in the cytosol. Methylmalonate-semialdehyde dehydrogenase (propanol) (EC 1.2.1.87), no gene assigned.

Sugar Metabolism
- Maltoheptaose -> Maltooligosyltrehalose in the cytosol. MOTS, no gene assigned.
- H2O + Maltooligosyltrehalose -> Maltopentaose + Trehalose in the cytosol. MOTH, encoded by WP_012695267.1.

Other
- H+ + Ammonia <-> Ammonium in the cytosol. Ammomnium proton dissociation, spontaneous (no gene).

NAD Metabolism
- H2O + NMN -> Phosphate + N Ribosylnicotinamide C11H15N2O5 in the cytosol. Nicotinamide ribonucleotide phosphohydrolase (EC 3.1.3.5), encoded by WP_012694843.1.
- Phosphate + N Ribosylnicotinamide C11H15N2O5 <-> H+ + Nicotinamide + Alpha-D-Ribose 1-phosphate in the cytosol. Purine nucleoside phosphorylase (EC 2.4.2.1), encoded by WP_012692954.1.

Biomass and maintenance functions
- ATP + H2O -> ADP + H+ + Phosphate in the cytosol. Nucleoside-triphosphatase (ATP) (EC 3.6.4.9), encoded by WP_012692035.1 or WP_012692306.1 or WP_012694348.1.
- ATP + H2O -> ADP + H+ + Phosphate in the cytosol. ATP maintenance requirement (EC 3.6.1.15, 3.6.1.3, 3.6.1.5), spontaneous (no gene).

Photorespiration/Glyoxylate Degredation
- H+ + Oxalate -> CO2 + Formate in the cytosol. Oxalate decarboxylase (EC 4.1.1.2), no gene assigned.

Aromatic Acid Breakdown
- Phenylacetic acid [extracellular space] <-> Phenylacetic acid [periplasm]. Phenylacetic acid transport via outer membrane porin, encoded by WP_012692331.1.

Gluconeogenesis
- H+ + Pyruvate + Lipoamide -> CO2 + S-Acetyldihydrolipoamide in the cytosol. Pyruvate dehydrogenase (lipoamide) (EC 1.2.4.1), encoded by WP_012692259.1.
- CoA + S-Acetyldihydrolipoamide <-> Acetyl-CoA + Dihydrolipoamide in the cytosol. Pyruvate dehydrogenase (dihydrolipoamide) reversible (EC 2.3.1.12), encoded by WP_012692260.1.

Respiration
- ATP + Diphosphate -> ADP + Inorganic triphosphate in the cytosol. Polyphosphate kinase, encoded by WP_012692059.1 or WP_083764269.1.
- ATP + Phosphate -> ADP + Diphosphate in the cytosol. Polyphosphate kinase, encoded by WP_012692059.1 or WP_083764269.1.

CoA Biosynthesis
- D-4'-Phosphopantothenate + ATP + L-Cysteine -> N-((R)-4-Phosphopantothenoyl)-L-cysteine + AMP + H+ + Diphosphate in the cytosol. 4'-Phosphopantothenate:L-cysteine ligase (EC 6.3.2.5), encoded by WP_012692082.1.

Vitamin B6 metabolism
- O2 + Pyridoxine -> Hydrogen peroxide + Pyridoxal in the cytosol. Pyridoxine oxidase (EC 1.4.3.5), encoded by WP_012692637.1 or WP_012693062.1.

ATP-driven transport
- ATP [cytosol] + H2O [cytosol] + Raffinose [extracellular space] -> ADP [cytosol] + H+ [cytosol] + Phosphate [cytosol] + Raffinose [cytosol]. Raffinose transport via ABC system (import), encoded by WP_012692949.1 and WP_012692950.1 and WP_012692951.1.
- ATP [cytosol] + H2O [cytosol] + L-Threonine [extracellular space] -> ADP [cytosol] + H+ [cytosol] + Phosphate [cytosol] + L-Threonine [cytosol]. L-threonine transport via ABC system, encoded by (WP_012692682.1 and WP_012693256.1 and WP_012693302.1 and WP_012693304.1 and WP_012693305.1) or (WP_012693302.1 and WP_012693304.1 and WP_012693517.1 and WP_012693554.1 and WP_012693797.1).

Raffinose Metabolism
- H2O + Raffinose -> D-Fructose + Melibiose in the cytosol. Raffinose hydrolyzing enzyme (EC 3.2.1.26), encoded by WP_012695323.1.

Pentose and glucuronate interconversions
- H+ [extracellular space] + Ribitol [extracellular space] -> H+ [cytosol] + Ribitol [cytosol]. Ribitol transport in via proton symporter, no gene assigned.
- NAD+ + Ribitol <-> H+ + NADH + D-Ribulose in the cytosol. Ribitol dehydrogenase (EC 1.1.1.56), encoded by WP_012692909.1 or WP_012695337.1.

PEP-dependent transporter
- Phosphoenolpyruvate [cytosol] + D-Sorbitol [extracellular space] -> Pyruvate [cytosol] + D-Sorbitol 6-phosphate [cytosol]. D-sorbitol transport via PEP:Pyr PTS, no gene assigned.

Secondary transporters
- H+ [extracellular space] + D-Sorbitol [extracellular space] -> H+ [cytosol] + D-Sorbitol [cytosol]. D sorbitol transport in via proton symport, no gene assigned.

Alanine, aspartate and glutamate metabolism
- Pyruvate + L-Serine <-> L-Alanine + Hydroxypyruvate in the cytosol. Serine-pyruvate aminotransferase (EC 2.6.1.51), encoded by WP_012692988.1.

Oxidoreduction of electron transfer metabolites
- H+ + NADPH + Succinyl-CoA <-> CoA + NADP+ + Succinic semialdehyde in the cytosol. Succinyl-coA reductase (NADPH) (EC 1.2.1.76), encoded by WP_012693695.1.

SUC transport
- ATP [cytosol] + H2O [cytosol] + Sucrose [extracellular space] -> ADP [cytosol] + H+ [cytosol] + Phosphate [cytosol] + Sucrose [cytosol]. Sucrose transport in via ABC transport, no gene assigned.

Lipopolysaccharide biosynthesis
- DTDP-L-rhamnose + NADP+ <-> DTDP-4-dehydro-6-deoxy-L-mannose + H+ + NADPH in the cytosol. DTDP-4-dehydrorhamnose reductase (EC 1.1.1.133), encoded by WP_012694154.1.

Cofactor and Prosthetic Group Metabolism
- Hydrogen peroxide + Reduced thioredoxin -> 2 H2O + Oxidized thioredoxin in the cytosol. Hydrogen peroxide reductase (thioredoxin) (EC 1.11.1.16), encoded by (WP_012692037.1 and WP_012693109.1) or (WP_012692820.1 and WP_012693109.1) or (WP_012693109.1 and WP_012693970.1).

Aminosugar metabolism
- H2O + UDP-N-acetyl-D-glucosamine -> N-Acetyl-D-mannosamine + H+ + UDP in the cytosol. UDP-N-acetyl-D-glucosamine 2-epimerase (Hydrolysis) (EC 5.1.3.7), encoded by WP_012693218.1.